EMBL GEMs Corynebacterium sputi DSM 45148: Pentose phosphate pathway
Organism: Corynebacterium sputi DSM 45148
9 reactions and 8 genes.
The model file names no subsystems; reactions are grouped by the subsystem or pathway that their identifiers have in BiGG, VMH, KEGG or MetaCyc, so a group may be only a fragment of its pathway.

- D-Glucose 6-phosphate + Nicotinamide adenine dinucleotide phosphate <-> 6-phospho-D-glucono-1,5-lactone + H+ + Nicotinamide adenine dinucleotide phosphate - reduced in the cytosol. Glucose 6-phosphate dehydrogenase (EC 1.1.1.49), encoded by WP_034647743.1.
- 6-phospho-D-glucono-1,5-lactone + H2O -> 6-Phospho-D-gluconate + H+ in the cytosol. 6-phosphogluconolactonase (EC 3.1.1.31), encoded by WP_027020496.1.
- 6-Phospho-D-gluconate + Nicotinamide adenine dinucleotide phosphate -> CO2 + Nicotinamide adenine dinucleotide phosphate - reduced + D-Ribulose 5-phosphate in the cytosol. Phosphogluconate dehydrogenase (EC 1.1.1.44), encoded by WP_027020538.1.
- D-Ribulose 5-phosphate <-> D-Xylulose 5-phosphate in the cytosol. Ribulose 5-phosphate 3-epimerase (EC 5.1.3.1), encoded by WP_034647598.1.
- Alpha-D-Ribose 5-phosphate + D-Xylulose 5-phosphate <-> Glyceraldehyde 3-phosphate + Sedoheptulose 7-phosphate in the cytosol. Transketolase (EC 2.2.1.1), encoded by WP_027020500.1.
- Glyceraldehyde 3-phosphate + Sedoheptulose 7-phosphate <-> D-Erythrose 4-phosphate + D-Fructose 6-phosphate in the cytosol. Transaldolase (EC 2.2.1.2), encoded by WP_027020499.1.
- D-Erythrose 4-phosphate + D-Xylulose 5-phosphate <-> D-Fructose 6-phosphate + Glyceraldehyde 3-phosphate in the cytosol. Transketolase (EC 2.2.1.1), encoded by WP_027020500.1.
- Alpha-D-Ribose 5-phosphate <-> D-Ribulose 5-phosphate in the cytosol. Ribose-5-phosphate isomerase (EC 5.3.1.6), encoded by WP_027018912.1 or WP_027019125.1.
- D-Glucose 6-phosphate <-> Beta D glucose 6 phosphate in the cytosol. Glucose 6 phosphate isomerase (EC 5.3.1.9), no gene assigned.

Genes: WP_034647743.1, WP_027020538.1, WP_027020496.1, WP_034647598.1, WP_027018912.1, WP_027019125.1, WP_027020499.1, WP_027020500.1